Biotin biosynthesis in Myroides pelagicus

Class: Cofactor biosynthesis. Proteins placed by automatic annotation (unreviewed entries).

Sub-pathway: biotin from 7,8-diaminononanoate
Step 2 of 2: biotin synthase (EC 2.8.1.6). Genes: bioB (GJV77_07510, A0A7K1GMZ6)
  (4R,5S)-dethiobiotin + (sulfur carrier)-SH + 2 reduced [2Fe-2S]-[ferredoxin] + 2 S-adenosyl-L-methionine = (sulfur carrier)-H + biotin + 2 5'-deoxyadenosine + 2 L-methionine + 2 oxidized [2Fe-2S]-[ferredoxin] [RHEA:22060]
